# Butanoate metabolism - Staphylococcus debuckii
KEGG pathway sdb00650
Organism: Staphylococcus debuckii (Prokaryotes > Bacteria > Bacilli > Staphylococcus)
Genes are placed on KEGG's reference pathway by orthology. The organism may not use every step.
Class: Metabolism > Carbohydrate metabolism

## GABA (gamma-Aminobutyrate) shunt (module M00027, partly present)
(1) L-Glutamate => 4-Aminobutanoate. Reaction R00261. No gene is listed for this step.
(2) 4-Aminobutanoate <=> Succinate semialdehyde. 4-Aminobutanoate + 2-Oxoglutarate <=> Succinate semialdehyde + L-Glutamate (R01648, EC 2.6.1.19). Catalysed by 4-aminobutyrate aminotransferase / (S)-3-amino-2-methylpropionate transaminase / 5-aminovalerate transaminase: gabT (CNQ82_01560).
(3) Succinate semialdehyde => Succinate. Succinate semialdehyde + NAD+ + H2O <=> Succinate + NADH + H+ (R00713, EC 1.2.1.16). Catalysed by succinate-semialdehyde dehydrogenase / glutarate-semialdehyde dehydrogenase: CNQ82_01550, CNQ82_01595. Alternatively: Succinate semialdehyde + NADP+ + H2O <=> Succinate + NADPH + H+ (R00714, EC 1.2.1.16, 1.2.1.79). Catalysed by succinate-semialdehyde dehydrogenase / glutarate-semialdehyde dehydrogenase: CNQ82_01550, CNQ82_01595.

## Further reactions
Acetyl-CoA <=> Acetoacetyl-CoA. 2 Acetyl-CoA <=> CoA + Acetoacetyl-CoA (R00238, EC 2.3.1.9). Catalysed by acetyl-CoA C-acetyltransferase: CNQ82_03100, CNQ82_11410.
Acetoacetyl-CoA + Acetyl-CoA => (S)-3-Hydroxy-3-methylglutaryl-CoA. (S)-3-Hydroxy-3-methylglutaryl-CoA + CoA <=> Acetyl-CoA + H2O + Acetoacetyl-CoA (R01978, EC 2.3.3.10). Catalysed by hydroxymethylglutaryl-CoA synthase: CNQ82_11415.
Succinate <=> Fumarate. Quinone + Succinate <=> Hydroquinone + Fumarate (R02164, EC 1.3.5.1). Catalysed by succinate dehydrogenase flavoprotein subunit: sdhA (CNQ82_05565); succinate dehydrogenase iron-sulfur subunit: sdhB (CNQ82_05570); succinate dehydrogenase cytochrome b subunit: CNQ82_05560.
Pyruvate => Acetyl-CoA. Acetyl-CoA + Formate <=> CoA + Pyruvate (R00212, EC 2.3.1.54). Catalysed by formate C-acetyltransferase: pflB (CNQ82_03400).
Pyruvate => (S)-2-Acetolactate. (S)-2-Acetolactate + CO2 <=> 2 Pyruvate (R00226, EC 2.2.1.6). Catalysed by acetolactate synthase I/II/III large subunit: ilvB (CNQ82_09695); acetolactate synthase I/III small subunit: ilvN (CNQ82_09700).
(S)-2-Acetolactate => (R)-Acetoin. (S)-2-Acetolactate <=> (R)-Acetoin + CO2 (R02948, EC 4.1.1.5). Catalysed by acetolactate decarboxylase: budA (CNQ82_11780).
(R)-Acetoin <=> (R,R)-Butane-2,3-diol. (R,R)-Butane-2,3-diol + NAD+ <=> (R)-Acetoin + NADH + H+ (R02946, EC 1.1.1.4). Catalysed by (R,R)-butanediol dehydrogenase / meso-butanediol dehydrogenase / diacetyl reductase: CNQ82_01680; meso-butanediol dehydrogenase / (S,S)-butanediol dehydrogenase / diacetyl reductase: CNQ82_00725.
Diacetyl => (R)-Acetoin. (R)-Acetoin + NAD+ <=> Diacetyl + NADH + H+ (R02855, EC 1.1.1.303). Catalysed by (R,R)-butanediol dehydrogenase / meso-butanediol dehydrogenase / diacetyl reductase: CNQ82_01680; meso-butanediol dehydrogenase / (S,S)-butanediol dehydrogenase / diacetyl reductase: CNQ82_00725.
Diacetyl => (S)-Acetoin. Diacetyl + NADH + H+ <=> (S)-Acetoin + NAD+ (R09078, EC 1.1.1.304). Catalysed by meso-butanediol dehydrogenase / (S,S)-butanediol dehydrogenase / diacetyl reductase: CNQ82_00725.
(S)-Acetoin <=> (S,S)-Butane-2,3-diol. (S,S)-Butane-2,3-diol + NAD+ <=> (S)-Acetoin + NADH + H+ (R03707, EC 1.1.1.76). Catalysed by meso-butanediol dehydrogenase / (S,S)-butanediol dehydrogenase / diacetyl reductase: CNQ82_00725.
Pyruvate => Acetyl-CoA. 2 Reduced ferredoxin + Acetyl-CoA + CO2 + 2 H+ <=> 2 Oxidized ferredoxin + Pyruvate + CoA (R01196, EC 1.2.7.11). Catalysed by 2-oxoglutarate/2-oxoacid ferredoxin oxidoreductase subunit alpha: CNQ82_06520; 2-oxoglutarate/2-oxoacid ferredoxin oxidoreductase subunit beta: CNQ82_06525.
Butanoyl-CoA <=> Butanoylphosphate. Butanoyl-CoA + Orthophosphate <=> CoA + Butanoylphosphate (R01174, EC 2.3.1.19). Catalysed by phosphate butyryltransferase: CNQ82_07545.
Butanoic acid <=> Butanoylphosphate. ATP + Butanoic acid <=> ADP + Butanoylphosphate (R01688, EC 2.7.2.7). Catalysed by butyrate kinase: buk (CNQ82_07540).
(S)-3-Hydroxybutanoyl-CoA <=> Acetoacetyl-CoA. (S)-3-Hydroxybutanoyl-CoA + NAD+ <=> Acetoacetyl-CoA + NADH + H+ (R01975, EC 1.1.1.35). Catalysed by 3-hydroxyacyl-CoA dehydrogenase: CNQ82_01350.
meso-2,3-Butanediol <=> (S)-Acetoin. meso-2,3-Butanediol + NAD+ <=> (S)-Acetoin + NADH + H+ (R10504, EC 1.1.1.-). Catalysed by (R,R)-butanediol dehydrogenase / meso-butanediol dehydrogenase / diacetyl reductase: CNQ82_01680.
meso-2,3-Butanediol <=> (R)-Acetoin. meso-2,3-Butanediol + NAD+ <=> (R)-Acetoin + NADH + H+ (R10505, EC 1.1.1.-). Catalysed by meso-butanediol dehydrogenase / (S,S)-butanediol dehydrogenase / diacetyl reductase: CNQ82_00725.
